Phospholipid biosynthesis in Vulgatibacter incomptus DSM 27710

Genome GCF_001263175.1 (Myxococcota); 7 of 8 orthologous groups present.

- PlsB, Glycerol-3-phosphate O-acyltransferase (COG2937; EC 2.3.1.15): AKJ08_RS01525 (WP_050724440.1, 848 aa)
  sn-glycerol 3-phosphate + an acyl-CoA = a 1-acyl-sn-glycero-3-phosphate + CoA
- PlsC, 1-acyl-sn-glycerol-3-phosphate acyltransferase (COG0204; EC 2.3.1.51): AKJ08_RS00300 (WP_050724242.1, 284 aa), AKJ08_RS00895 (WP_050724336.1, 265 aa), AKJ08_RS03815 (WP_050724841.1, 399 aa), AKJ08_RS10920 (WP_050726096.1, 245 aa), AKJ08_RS14285 (WP_050726678.1, 273 aa), AKJ08_RS17655 (WP_050727279.1, 289 aa)
  a 1-acyl-sn-glycero-3-phosphate + an acyl-CoA = a 1,2-diacyl-sn-glycero-3-phosphate + CoA
- CdsA, CDP-diglyceride synthetase (COG0575; EC 2.7.7.41): AKJ08_RS08575 (WP_050725684.1, 280 aa)
  a 1,2-diacyl-sn-glycero-3-phosphate + CTP + H(+) = a CDP-1,2-diacyl-sn-glycerol + diphosphate
- Cls, Phosphatidylserine/phosphatidylglycerophosphate/cardiolipin synthase (COG1502; EC 2.7.8.8): AKJ08_RS06935 (WP_050725398.1, 379 aa)
  a CDP-1,2-diacyl-sn-glycerol + L-serine = a 1,2-diacyl-sn-glycero-3-phospho-L-serine + CMP + H(+)
- Psd, Phosphatidylserine decarboxylase (COG0688; EC 4.1.1.65): AKJ08_RS09435 (WP_050725841.1, 281 aa)
  a 1,2-diacyl-sn-glycero-3-phospho-L-serine + H(+) = a 1,2-diacyl-sn-glycero-3-phosphoethanolamine + CO2
- PgsA, Phosphatidylglycerophosphate synthase (COG0558; EC 2.7.8.5): AKJ08_RS04485 (WP_050724969.1, 186 aa), AKJ08_RS06850 (WP_050725383.1, 217 aa)
  a CDP-1,2-diacyl-sn-glycerol + sn-glycerol 3-phosphate = a 1,2-diacyl-sn-glycero-3-phospho-(1'-sn-glycero-3'-phosphate) + CMP + H(+)
- PgpA, Phosphatidylglycerophosphatase A (COG1267; EC 3.1.3.27): AKJ08_RS10700 (WP_205624710.1, 167 aa)
  a 1,2-diacyl-sn-glycero-3-phospho-(1'-sn-glycero-3'-phosphate) + H2O = a 1,2-diacyl-sn-glycero-3-phospho-(1'-sn-glycerol) + phosphate
Not found in this genome: PgpB (COG0671)
